Purine nucleoside salvage in Chryseobacterium limigenitum

Class: Purine metabolism. Proteins placed by automatic annotation (unreviewed entries).

Other members. Genes: SAMN05216324_11925 (A0A1K2IVC1)
